Organism: Corticimicrobacter populi. Proteins placed by automatic annotation (unreviewed entries).

Sub-pathway: succinate from succinyl-CoA (ligase route)
Step 1 of 1: succinate--CoA ligase (ADP-forming) (EC 6.2.1.5); succinate--CoA ligase (GDP-forming) (EC 6.2.1.4). Genes: sucD (DD235_09600, A0A2V1JXN4), sucC (DD235_09605, A0A2V1K263)
  succinate + ATP + CoA = succinyl-CoA + ADP + phosphate [RHEA:17661]
  GTP + succinate + CoA = succinyl-CoA + GDP + phosphate [RHEA:22120]

Sub-pathway: fumarate from succinate (eukaryal route)
Step 1 of 1: succinate dehydrogenase (EC 1.3.5.1). Genes: DD235_00765 (A0A2V1K5M8)
  a quinone + succinate = fumarate + a quinol [RHEA:40523]

Sub-pathway: (S)-malate from fumarate
Step 1 of 1: fumarate hydratase (EC 4.2.1.2). Genes: fumC (DD235_09315, A0A2V1K414)
  (S)-malate = fumarate + H2O [RHEA:12460]

Sub-pathway: oxaloacetate from (S)-malate (quinone route)
Step 1 of 1: malate dehydrogenase (quinone) (EC 1.1.5.4). Genes: mqo (DD235_12645, A0A2V1JZZ3), mqo (DD235_05220, A0A2V1K362)
  (S)-malate + a quinone = a quinol + oxaloacetate [RHEA:46012]

Sub-pathway: isocitrate from oxaloacetate
Step 1 of 2: citrate synthase (unknown stereospecificity) (EC 2.3.3.16); citrate (Si)-synthase (EC 2.3.3.1). Genes: gltA (DD235_00780, A0A2V1K3F8)
  oxaloacetate + acetyl-CoA + H2O = citrate + CoA + H(+) [RHEA:16845]
Step 1 of 2: citrate synthase (unknown stereospecificity) (EC 2.3.3.16); citrate (Si)-synthase (EC 2.3.3.1); 2-methylcitrate synthase (EC 2.3.3.5). Genes: DD235_00735 (A0A2V1K526)
  oxaloacetate + acetyl-CoA + H2O = citrate + CoA + H(+) [RHEA:16845]
  propanoyl-CoA + oxaloacetate + H2O = (2S,3S)-2-methylcitrate + CoA + H(+) [RHEA:23780]
Step 2 of 2: aconitate hydratase (EC 4.2.1.3); 2-methylisocitrate dehydratase (EC 4.2.1.99). Genes: acnA (DD235_03580, A0A2V1K1V8), acnB (DD235_03610, A0A2V1K3U0)
  citrate = D-threo-isocitrate [RHEA:10336]
  (2S,3R)-3-hydroxybutane-1,2,3-tricarboxylate = 2-methyl-cis-aconitate + H2O [RHEA:17941]

Not placed at a step:
Other members. Genes: sdhD (DD235_00760, A0A2V1K0G4)

Pathway: tricarboxylic acid cycle (carbohydrate metabolism) in Corticimicrobacter populi.
